MapMan bin: Photosynthesis > photophosphorylation > chlororespiration > NADH dehydrogenase-like (NDH) complex > membrane subcomplex M > component NdhC
Species: Physcomitrium patens
Database: MapMan bin assignment (MapMan store resource 542)
Identifier: 1.1.8.1.1.3
Parent bin: Photosynthesis > photophosphorylation > chlororespiration > NADH dehydrogenase-like (NDH) complex > membrane subcomplex M

Genes assigned to this bin (1):
- q6yxr0|nu3c_phypa
